RNA processing > organelle machinery > RNA modification > A-to-I RNA editing
Pisum sativum, MapMan bin assignment (PLAZA 5.0)

Identifier: 16.11.3.4
Parent bin: RNA processing > organelle machinery > RNA modification
Child terms with annotated genes: RNA processing > organelle machinery > RNA modification > A-to-I RNA editing > chloroplast-tRNA adenosine deaminase (1)

RNA processing > organelle machinery > RNA modification > A-to-I RNA editing > chloroplast-tRNA adenosine deaminase (1):
Psat2g089040
